Organism: Halomonas chromatireducens. Proteins placed by automatic annotation (unreviewed entries).

Sub-pathway: KDO(2)-lipid A from CMP-3-deoxy-D-manno-octulosonate and lipid IV(A)
Step 3 of 4: Kdo2-lipid IVA acyltransferase (EC 2.3.1.241). Genes: htrB_1 (LOKO_00713, A0A0X8HC60)
  an alpha-Kdo-(2->4)-alpha-Kdo-(2->6)-lipid IVA + a fatty acyl-[ACP] = an alpha-Kdo-(2->4)-alpha-Kdo-(2->6)-(acyl)-lipid IVA + holo-[ACP] [RHEA:69396]

Not placed at a step:
Other members. Genes: acpP (LOKO_01199, A0A0X8HCU4)

Pathway: KDO(2)-lipid A biosynthesis (glycolipid biosynthesis) in Halomonas chromatireducens.
